Lipoic acid metabolism - Bartonella apis
KEGG pathway bapi00785
Organism: Bartonella apis (Prokaryotes > Bacteria > Alphaproteobacteria > Bartonella)
Derived from the reference map by orthology, which does not show that the pathway is active here.
Class: Metabolism > Metabolism of cofactors and vitamins

[Pyruvate oxidation, pyruvate => acetyl-CoA (module M00307, complete in this genome)]
Step 1: Pyruvate + Thiamin diphosphate => 2-(alpha-Hydroxyethyl)thiamine diphosphate. Pyruvate + Thiamin diphosphate <=> 2-(alpha-Hydroxyethyl)thiamine diphosphate + CO2 (R00014, EC 1.2.4.1). Catalysed by pyruvate dehydrogenase E1 component subunit alpha: BBC0122_009280; pyruvate dehydrogenase E1 component subunit beta: BBC0122_009290.
Step 2: 2-(alpha-Hydroxyethyl)thiamine diphosphate + Enzyme N6-(lipoyl)lysine <=> [Dihydrolipoyllysine-residue acetyltransferase] S-acetyldihydrolipoyllysine + Thiamin diphosphate (R03270, EC 1.2.4.1). Catalysed by pyruvate dehydrogenase E1 component subunit alpha: BBC0122_009280; pyruvate dehydrogenase E1 component subunit beta: BBC0122_009290.
Step 3: [Dihydrolipoyllysine-residue acetyltransferase] S-acetyldihydrolipoyllysine => Acetyl-CoA + Enzyme N6-(dihydrolipoyl)lysine. Acetyl-CoA + Enzyme N6-(dihydrolipoyl)lysine <=> CoA + [Dihydrolipoyllysine-residue acetyltransferase] S-acetyldihydrolipoyllysine (R02569, EC 2.3.1.12). Catalysed by pyruvate dehydrogenase E2 component (dihydrolipoyllysine-residue acetyltransferase): BBC0122_009300.
- Alternative to steps 1-3: Pyruvate => Acetyl-CoA. Pyruvate + CoA + NAD+ <=> Acetyl-CoA + CO2 + NADH + H+ (R00209, EC 1.2.1.104). Catalysed by pyruvate dehydrogenase E1 component subunit alpha: BBC0122_009280; pyruvate dehydrogenase E1 component subunit beta: BBC0122_009290; dihydrolipoyl dehydrogenase: BBC0122_009320, BBC0122_024480; pyruvate dehydrogenase E2 component (dihydrolipoyllysine-residue acetyltransferase): BBC0122_009300.
Step 4: Enzyme N6-(dihydrolipoyl)lysine <=> Enzyme N6-(lipoyl)lysine. Enzyme N6-(dihydrolipoyl)lysine + NAD+ <=> Enzyme N6-(lipoyl)lysine + NADH + H+ (R07618, EC 1.8.1.4). Catalysed by dihydrolipoyl dehydrogenase: BBC0122_009320, BBC0122_024480.

[Lipoic acid biosynthesis, plants and bacteria, octanoyl-ACP => dihydrolipoyl-E2/H (module M00881, complete in this genome)]
Step 1: Octanoyl-[acp] => [Lipoyl-carrier protein E2]-N6-octanoyl-L-lysine. Octanoyl-[acp] + Lipoyl-carrier protein E2 <=> [Lipoyl-carrier protein E2]-N6-octanoyl-L-lysine + Acyl-carrier protein (R12427, EC 2.3.1.181). Catalysed by lipoyl(octanoyl) transferase: BBC0122_011320.
Step 2: [Lipoyl-carrier protein E2]-N6-octanoyl-L-lysine => Enzyme N6-(dihydrolipoyl)lysine. [Lipoyl-carrier protein E2]-N6-octanoyl-L-lysine + [Fe-S] cluster scaffold protein carrying a [4Fe-4S]2+ cluster + 2 S-Adenosyl-L-methionine + 2 Reduced [2Fe-2S] ferredoxin + 8 H+ <=> Enzyme N6-(dihydrolipoyl)lysine + [Fe-S] cluster scaffold protein + 2 Hydrogen sulfide + 4 Fe2+ + 2 L-Methionine + 2 5'-Deoxyadenosine + 2 Oxidized [2Fe-2S] ferredoxin (R12423, EC 2.8.1.8). Catalysed by lipoyl synthase: BBC0122_009330.
Step 3: From the substrate of step 1: Octanoyl-[acp] => [Glycine cleavage system H]-N6-octanoyl-L-lysine. Octanoyl-[acp] + Glycine cleavage system H <=> [Glycine cleavage system H]-N6-octanoyl-L-lysine + Acyl-carrier protein (R12428, EC 2.3.1.181). Catalysed by lipoyl(octanoyl) transferase: BBC0122_011320.
Step 4: [Glycine cleavage system H]-N6-octanoyl-L-lysine => Dihydrolipoylprotein. [Glycine cleavage system H]-N6-octanoyl-L-lysine + [Fe-S] cluster scaffold protein carrying a [4Fe-4S]2+ cluster + 2 S-Adenosyl-L-methionine + 2 Reduced [2Fe-2S] ferredoxin + 8 H+ <=> Dihydrolipoylprotein + [Fe-S] cluster scaffold protein + 2 Hydrogen sulfide + 4 Fe2+ + 2 L-Methionine + 2 5'-Deoxyadenosine + 2 Oxidized [2Fe-2S] ferredoxin (R12424, EC 2.8.1.8). Catalysed by lipoyl synthase: BBC0122_009330.

[Glycine cleavage system (module M00621, complete in this genome)]
Step 1: Glycine + Lipoylprotein <=> [Protein]-S8-aminomethyldihydrolipoyllysine + CO2 (R03425, EC 1.4.4.2). Catalysed by glycine cleavage system P protein (glycine dehydrogenase): BBC0122_020900.
Step 2: [Protein]-S8-aminomethyldihydrolipoyllysine + Tetrahydrofolate <=> Dihydrolipoylprotein + 5,10-Methylenetetrahydrofolate + Ammonia (R04125, EC 2.1.2.10). Catalysed by glycine cleavage system T protein (aminomethyltransferase): BBC0122_020920.
Step 3: Dihydrolipoylprotein <=> Lipoylprotein. Dihydrolipoylprotein + NAD+ <=> Lipoylprotein + NADH + H+ (R03815, EC 1.8.1.4). Catalysed by dihydrolipoyl dehydrogenase: BBC0122_009320, BBC0122_024480.
Step 4: From the substrate of step 2: Glycine + Tetrahydrofolate => Ammonia + 5,10-Methylenetetrahydrofolate. Glycine + Tetrahydrofolate + NAD+ <=> 5,10-Methylenetetrahydrofolate + Ammonia + CO2 + NADH + H+ (R01221, EC 1.4.1.27). Catalysed by glycine cleavage system P protein (glycine dehydrogenase): BBC0122_020900; dihydrolipoyl dehydrogenase: BBC0122_009320, BBC0122_024480; glycine cleavage system T protein (aminomethyltransferase): BBC0122_020920; glycine cleavage system H protein: BBC0122_020910.

[Further reactions]
- 2-Oxoglutarate + Thiamin diphosphate => 3-Carboxy-1-hydroxypropyl-ThPP. 2-Oxoglutarate + Thiamin diphosphate <=> 3-Carboxy-1-hydroxypropyl-ThPP + CO2 (R00621, EC 1.2.4.2). Catalysed by 2-oxoglutarate dehydrogenase E1 component: BBC0122_024520.
- 3-Carboxy-1-hydroxypropyl-ThPP + Enzyme N6-(lipoyl)lysine <=> [Dihydrolipoyllysine-residue succinyltransferase] S-succinyldihydrolipoyllysine + Thiamin diphosphate (R03316, EC 1.2.4.2). Catalysed by 2-oxoglutarate dehydrogenase E1 component: BBC0122_024520.
- [Dihydrolipoyllysine-residue succinyltransferase] S-glutaryldihydrolipoyllysine => Enzyme N6-(dihydrolipoyl)lysine + Glutaryl-CoA. Glutaryl-CoA + Enzyme N6-(dihydrolipoyl)lysine <=> CoA + [Dihydrolipoyllysine-residue succinyltransferase] S-glutaryldihydrolipoyllysine (R02571, EC 2.3.1.61). Catalysed by 2-oxoglutarate dehydrogenase E2 component (dihydrolipoamide succinyltransferase): BBC0122_024510.
- [Dihydrolipoyllysine-residue succinyltransferase] S-succinyldihydrolipoyllysine => Succinyl-CoA + Enzyme N6-(dihydrolipoyl)lysine. Succinyl-CoA + Enzyme N6-(dihydrolipoyl)lysine <=> CoA + [Dihydrolipoyllysine-residue succinyltransferase] S-succinyldihydrolipoyllysine (R02570, EC 2.3.1.61). Catalysed by 2-oxoglutarate dehydrogenase E2 component (dihydrolipoamide succinyltransferase): BBC0122_024510.

[Compounds on the reference map, across all species]
CO2; Ammonia; Pyruvate; Acetyl-CoA; 2-Oxoglutarate; Glycine; Thiamin diphosphate; Succinyl-CoA; Tetrahydrofolate; 3-Methyl-2-oxobutanoic acid; 5,10-Methylenetetrahydrofolate; 4-Methyl-2-oxopentanoate; 2-Oxoadipate; Glutaryl-CoA; 2-Methylpropanoyl-CoA; (S)-3-Methyl-2-oxopentanoic acid; [Protein]-S8-aminomethyldihydrolipoyllysine; Octanoyl-CoA; Lipoylprotein; Dihydrolipoate; 3-Methylbutanoyl-CoA; Dihydrolipoylprotein; 2-(alpha-Hydroxyethyl)thiamine diphosphate; 3-Carboxy-1-hydroxypropyl-ThPP; Octanoyl-[acp]; [Dihydrolipoyllysine-residue succinyltransferase] S-glutaryldihydrolipoyllysine; Octanoic acid; Enzyme N6-(lipoyl)lysine; Enzyme N6-(dihydrolipoyl)lysine; 3-Methyl-1-hydroxybutyl-ThPP; [Dihydrolipoyllysine-residue (2-methylpropanoyl)transferase] S-(3-methylbutanoyl)dihydrolipoyllysine; 2-Methyl-1-hydroxypropyl-ThPP; [Dihydrolipoyllysine-residue (2-methylpropanoyl)transferase] S-(2-methylpropanoyl)dihydrolipoyllysine; 2-Methyl-1-hydroxybutyl-ThPP; [Dihydrolipoyllysine-residue (2-methylpropanoyl)transferase] S-(2-methylbutanoyl)dihydrolipoyllysine; (S)-2-Methylbutanoyl-CoA; Lipoyl-AMP; (R)-Lipoate; [Dihydrolipoyllysine-residue succinyltransferase] S-succinyldihydrolipoyllysine; [Dihydrolipoyllysine-residue acetyltransferase] S-acetyldihydrolipoyllysine; [Glycine cleavage system H]-N6-octanoyl-L-lysine; [Lipoyl-carrier protein E2]-N6-octanoyl-L-lysine; Dihydrolipoyl-AMP; 4-Carboxy-1-hydroxybutyryl-ThPP

[Modules complete in this genome]
- Glycine cleavage system (M00621)
- Pyruvate oxidation, pyruvate => acetyl-CoA (M00307)
- Lipoic acid biosynthesis, plants and bacteria, octanoyl-ACP => dihydrolipoyl-E2/H (M00881)

[Related pathways]
- Citrate cycle (TCA cycle); Fatty acid biosynthesis; Glycine, serine and threonine metabolism; Valine, leucine and isoleucine degradation; Lysine degradation; Pyruvate metabolism
